Chagas disease - Trachypithecus francoisi (Francois's langur)
KEGG pathway tfn05142
Organism: Trachypithecus francoisi (Francois's langur) (Eukaryotes > Animals > Mammals > Primates)
Projected from a reference pathway through KEGG orthologs, so not all of it need apply to this organism.
Class: Human Diseases > Infectious disease: parasitic

[Interactions and regulation (reference wiring, genes placed by orthology)]
- TLR4 indirectly activates TICAM1.
- TICAM1 indirectly induces expression of IFNB1, CCL5 and CCL2.
- IFNG activates IFNGR1/IFNGR2.
- IFNGR1/IFNGR2 indirectly activates NOS2.
- TNF activates TNFRSF1A.
- TNFRSF1A indirectly activates NOS2.
- The complex of TLR6 + 117086043 [TLR2] activates MYD88.
- MYD88 activates IRAK1/IRAK4.
- MYD88 indirectly activates NOS2.
- IRAK1/IRAK4 activates TRAF6.
- TRAF6 indirectly activates MAP2K4 and IKBKG/CHUK/IKBKB.
- TRAF6 indirectly activates MAPK3/MAPK1 and MAPK13 group (MAPK13, MAPK14, MAPK12, MAPK11) by phosphorylation.
- MAP2K4 activates MAPK9/MAPK8/MAPK10 by phosphorylation.
- MAPK9/MAPK8/MAPK10 activates FOS/JUN by phosphorylation.
- FOS/JUN induces expression of IFNB1, CCL5, CCL2, TNF, IL12A/IL12B, IL6, CXCL8 and CCL3/117090151 [CCL3].
- MAPK13 group activates FOS/JUN.
- MAPK13 group indirectly activates PPP2R1A group (PPP2R1A, PPP2R2B, PPP2R2D, PPP2R2C, PPP2R2A, PPP2CA, PPP2CB).
- PPP2R1A group inhibits IRAK1/IRAK4 by dephosphorylation.
- MAPK3/MAPK1 activates FOS/JUN.
- IKBKG/CHUK/IKBKB phosphorylates NFKBIA.
- NFKBIA dissociates from NFKB1/RELA.
- NFKB1/RELA activates PPP2R1A group.
- NFKB1/RELA induces expression of IL1B.
- 117082675 [TLR9] activates MYD88.
- CALR inhibits C1QA/C1QB/C1QC.
- IL10 indirectly inhibits NOS2.
- TGFB1/TGFB2/TGFB3 indirectly inhibits NOS2.
- 117067444 [ACE] inhibits KNG1.
- KNG1 activates 117071446 [BDKRB2].
- 117071446 [BDKRB2] activates GNAQ group (GNAQ, GNA11, GNA14, GNA15).
- GNAQ group indirectly activates PLCB4 group (PLCB4, PLCB1, PLCB2, PLCB3).
- GNAI1 group (GNAI1, GNAI3, GNAI2, GNAO1) indirectly activates PLCB4 group.
- GNAL/117068997 [GNAS]/117069000 [GNAS] indirectly activates ADCY1.
- PIK3R1 group (PIK3R1, PIK3R2, PIK3R3, PIK3CA, PIK3CB, PIK3CD) activates AKT1/AKT3/AKT2 via Phosphatidylinositol-3,4,5-trisphosphate.
- FASLG activates FAS.
- FAS activates FADD.
- FADD activates CASP8.
- FADD binds CFLAR.
- CFLAR inhibits CASP8.
- TNFRSF1A indirectly activates FADD.
- The complex of TGFBR1 + TGFBR2 activates SMAD2 by phosphorylation.
- SMAD2 induces expression of SERPINE1.
- FAS indirectly activates CASP8.
- CASP8 indirectly activates NFKBIA.
- NFKB1/RELA induces expression of IL2.
- The complex of 117072419 [TRBV]/117072420 [TRBV] + CD3D group (CD3D, CD3E, CD3G, CD247) indirectly activates CASP8.

[Genes]
- PIK3CA (117083761): phosphatidylinositol 4,5-bisphosphate 3-kinase catalytic subunit alpha isoform isoform X1 [K00922; EC 2.7.1.153]
- PIK3CB (117084122): phosphatidylinositol 4,5-bisphosphate 3-kinase catalytic subunit beta isoform [K00922; EC 2.7.1.153]
- PIK3CD (117093348): phosphatidylinositol 4,5-bisphosphate 3-kinase catalytic subunit delta isoform isoform X1 [K00922; EC 2.7.1.153]
- 117067444: angiotensin-converting enzyme isoform X1 [K01283; EC 3.4.15.1]
- FADD (117079989): FAS-associated death domain protein [K02373]
- NFKB1 (117085710): nuclear factor NF-kappa-B p105 subunit isoform X1 [K02580]
- PIK3R1 (117065206): phosphatidylinositol 3-kinase regulatory subunit alpha isoform X1 [K02649]
- PIK3R2 (117075022): phosphatidylinositol 3-kinase regulatory subunit beta [K02649]
- PIK3R3 (117092662): phosphatidylinositol 3-kinase regulatory subunit gamma isoform X1 [K02649]
- TNF (117086926): tumor necrosis factor isoform X1 [K03156]
- TNFRSF1A (117090649): tumor necrosis factor receptor superfamily member 1A [K03158]
- TRAF6 (117080232): TNF receptor-associated factor 6 [K03175; EC 2.3.2.27]
- PPP2R1A (117093595): serine/threonine-protein phosphatase 2A 65 kDa regulatory subunit A alpha isoform [K03456]
- KNG1 (117084346): kininogen-1 [K03898]
- 117071446: bradykinin receptor B2 [K03916]
- SERPINE1 (117072464): plasminogen activator inhibitor 1 [K03982]
- C1QA (117093156): complement C1q subcomponent subunit A [K03986]
- C1QB (117093154): complement C1q subcomponent subunit B [K03987]
- C1QC (117093155): complement C1q subcomponent subunit C isoform X1 [K03988]
- C3 (117075829): complement C3 [K03990]
- PPP2R2B (117065664): serine/threonine-protein phosphatase 2A 55 kDa regulatory subunit B beta isoform isoform X1 [K04354]
- PPP2R2D (117082567): serine/threonine-protein phosphatase 2A 55 kDa regulatory subunit B delta isoform isoform X1 [K04354]
- PPP2R2C (117085110): protein phosphatase 2, regulatory subunit B, gamma isoform X1 [K04354]
- PPP2R2A (117093681): serine/threonine-protein phosphatase 2A 55 kDa regulatory subunit B alpha isoform isoform X1 [K04354]
- MAPK3 (117087606): mitogen-activated protein kinase 3 isoform X1 [K04371; EC 2.7.11.24]
- MAPK1 (117096627): mitogen-activated protein kinase 1 [K04371; EC 2.7.11.24]
- FOS (117069314): proto-oncogene c-Fos [K04379]
- PPP2CA (117065862): serine/threonine-protein phosphatase 2A catalytic subunit alpha isoform [K04382; EC 3.1.3.16]
- PPP2CB (117094544): serine/threonine-protein phosphatase 2A catalytic subunit beta isoform [K04382; EC 3.1.3.16]
- TGFBR2 (117084287): TGF-beta receptor type-2 isoform X1 [K04388; EC 2.7.11.30]
- FASLG (117074605): tumor necrosis factor ligand superfamily member 6 [K04389]
- FAS (117086221): tumor necrosis factor receptor superfamily member 6 isoform X1 [K04390]
- CASP8 (117094661): caspase-8 isoform X1 [K04398; EC 3.4.22.61]
- MAP2K4 (117067678): dual specificity mitogen-activated protein kinase kinase 4 isoform X1 [K04430; EC 2.7.12.2]
- MAPK9 (117065429): mitogen-activated protein kinase 9 isoform X1 [K04440; EC 2.7.11.24]
- MAPK8 (117082864): mitogen-activated protein kinase 8 isoform X1 [K04440; EC 2.7.11.24]
- MAPK10 (117085362): mitogen-activated protein kinase 10 isoform X1 [K04440; EC 2.7.11.24]
- MAPK13 (117087120): mitogen-activated protein kinase 13 isoform X1 [K04441; EC 2.7.11.24]
- MAPK14 (117087121): mitogen-activated protein kinase 14 isoform X1 [K04441; EC 2.7.11.24]
- MAPK12 (117096273): mitogen-activated protein kinase 12 isoform X1 [K04441; EC 2.7.11.24]
- MAPK11 (117096276): mitogen-activated protein kinase 11 [K04441; EC 2.7.11.24]
- JUN (117091985): transcription factor AP-1 [K04448]
- AKT1 (117071286): RAC-alpha serine/threonine-protein kinase [K04456; EC 2.7.11.1]
- AKT3 (117076331): RAC-gamma serine/threonine-protein kinase isoform X1 [K04456; EC 2.7.11.1]
- AKT2 (117091956): RAC-beta serine/threonine-protein kinase isoform X1 [K04456; EC 2.7.11.1]
- CHUK (117068535): inhibitor of nuclear factor kappa-B kinase subunit alpha isoform X1 [K04467; EC 2.7.11.10]
- SMAD2 (117063928): mothers against decapentaplegic homolog 2 isoform X1 [K04500]
- IL1B (117062188): interleukin-1 beta [K04519]
- GNAO1 (117087809): guanine nucleotide-binding protein G(o) subunit alpha isoform X1 [K04534]
- GNAI1 (117072581): guanine nucleotide-binding protein G(i) subunit alpha-1 [K04630]
- GNAI3 (117075132): guanine nucleotide-binding protein G(i) subunit alpha [K04630]
- GNAI2 (117081788): guanine nucleotide-binding protein G(i) subunit alpha-2 [K04630]
- 117068997: neuroendocrine secretory protein 55 [K04632]
- 117069000: guanine nucleotide-binding protein G(s) subunit alpha isoform X1 [K04632]
- GNAL (117064164): guanine nucleotide-binding protein G(olf) subunit alpha isoform X1 [K04633]
- GNAQ (117098435): guanine nucleotide-binding protein G(q) subunit alpha isoform X1 [K04634]
- GNA11 (117074394): guanine nucleotide-binding protein subunit alpha-11 [K04635]
- GNA14 (117098437): guanine nucleotide-binding protein subunit alpha-14 isoform X1 [K04636]
- GNA15 (117074911): guanine nucleotide-binding protein subunit alpha-15 [K04637]
- TGFBR1 (117098928): TGF-beta receptor type-1 isoform X1 [K04674; EC 2.7.11.30]
- IFNG (117089783): interferon gamma [K04687]
- CFLAR (117095224): CASP8 and FADD-like apoptosis regulator isoform X1 [K04724]
- MYD88 (117083885): myeloid differentiation primary response protein MyD88 isoform X1 [K04729]
- IRAK1 (117063914): LOW QUALITY PROTEIN: interleukin-1 receptor-associated kinase 1 [K04730; EC 2.7.11.1]
- IRAK4 (117090258): interleukin-1 receptor-associated kinase 4 isoform X1 [K04733; EC 2.7.11.1]
- NFKBIA (117069810): NF-kappa-B inhibitor alpha [K04734]
- RELA (117081405): transcription factor p65 [K04735]
- IFNGR1 (117097473): interferon gamma receptor 1 isoform X1 [K05132]
- IFNGR2 (117095714): interferon gamma receptor 2 isoform X1 [K05133]
- IL6 (117072793): interleukin-6 isoform X1 [K05405]
- IL12A (117079203): interleukin-12 subunit alpha [K05406]
- CCL3 (117089354): C-C motif chemokine 3 [K05408]
- 117090151: C-C motif chemokine 3-like 1 [K05408]
- IFNB1 (117098642): interferon beta [K05415]
- IL12B (117065537): interleukin-12 subunit beta [K05425]
- IL2 (117084792): interleukin-2 [K05429]
- IL10 (117076749): interleukin-10 [K05443]
- TICAM1 (117076533): TIR domain-containing adapter molecule 1 [K05842]
- PLCB4 (117068469): 1-phosphatidylinositol 4,5-bisphosphate phosphodiesterase beta-4 isoform X1 [K05858; EC 3.1.4.11]
- PLCB1 (117068471): 1-phosphatidylinositol 4,5-bisphosphate phosphodiesterase beta-1 isoform X1 [K05858; EC 3.1.4.11]
- PLCB2 (117070870): 1-phosphatidylinositol 4,5-bisphosphate phosphodiesterase beta-2 isoform X1 [K05858; EC 3.1.4.11]
- PLCB3 (117080608): 1-phosphatidylinositol 4,5-bisphosphate phosphodiesterase beta-3 [K05858; EC 3.1.4.11]
- CD3D (117080882): T-cell surface glycoprotein CD3 delta chain isoform X1 [K06450]
- CD3E (117080881): T-cell surface glycoprotein CD3 epsilon chain [K06451]
- CD3G (117080880): T-cell surface glycoprotein CD3 gamma chain [K06452]
- CD247 (117075783): T-cell surface glycoprotein CD3 zeta chain isoform X1 [K06453]
- IKBKB (117095630): inhibitor of nuclear factor kappa-B kinase subunit beta isoform X1 [K07209; EC 2.7.11.10]
- IKBKG (117078341): LOW QUALITY PROTEIN: NF-kappa-B essential modulator [K07210]
- ADCY1 (117073333): adenylate cyclase type 1 isoform X1 [K08041; EC 4.6.1.1]
- CALR (117074470): calreticulin [K08057]
- CXCL8 (117085498): interleukin-8 [K10030]
- 117086043: toll-like receptor 2 [K10159]
- TLR4 (117098762): toll-like receptor 4 isoform X1 [K10160]
- 117082675: toll-like receptor 9 isoform X1 [K10161]
- TLR6 (117085272): toll-like receptor 6 [K10169]
- 117072419: T-cell receptor beta chain V region [K10785]
- 117072420: T-cell receptor beta chain V region [K10785]
- CCL5 (117067484): C-C motif chemokine 5 [K12499]
- NOS2 (117067605): nitric oxide synthase, inducible [K13241; EC 1.14.13.39]
- TGFB1 (117075968): transforming growth factor beta-1 proprotein isoform X1 [K13375]
- TGFB2 (117074794): transforming growth factor beta-2 proprotein isoform X1 [K13376]
- TGFB3 (117069299): transforming growth factor beta-3 proprotein [K13377]
- CCL2 (117067528): C-C motif chemokine 2 [K14624]
